A KEGG organism pathway
Organism: Maylandia zebra (zebra mbuna) (Eukaryotes > Animals > Fishes > other Teleostei)
Projected from a reference pathway through KEGG orthologs, so not all of it need apply to this organism.

## Genes
- polr1a (101486646): DNA-directed RNA polymerase I subunit RPA1 isoform X1 [K02999; EC 2.7.7.6]
- polr1h (101464125): DNA-directed RNA polymerase I subunit RPA12 [K03000]
- polr1b (101486994): DNA-directed RNA polymerase I subunit RPA2 [K03002; EC 2.7.7.6]
- polr1f (101467765): DNA-directed RNA polymerase I subunit RPA43 [K03004]
- polr1e (101469971): DNA-directed RNA polymerase I subunit RPA49 [K03005]
- polr2a (101464637): DNA-directed RNA polymerase II subunit RPB1 [K03006; EC 2.7.7.6]
- polr2l (101474549): DNA-directed RNA polymerases I, II, and III subunit RPABC5 [K03007]
- polr2j (101486043): DNA-directed RNA polymerase II subunit RPB11-a [K03008]
- polr2k (101476521): DNA-directed RNA polymerases I, II, and III subunit RPABC4 [K03009]
- polr2b (101470057): DNA-directed RNA polymerase II subunit RPB2 [K03010; EC 2.7.7.6]
- polr2c (101473474): DNA-directed RNA polymerase II subunit RPB3 [K03011]
- polr2d (101467986): DNA-directed RNA polymerase II subunit RPB4 [K03012]
- polr2eb (101481657): DNA-directed RNA polymerases I, II, and III subunit RPABC1 [K03013]
- polr2f (101483512): DNA-directed RNA polymerases I, II, and III subunit RPABC2 [K03014]
- polr2g (101472304): DNA-directed RNA polymerase II subunit RPB7 [K03015]
- polr2h (101486540): DNA-directed RNA polymerases I, II, and III subunit RPABC3 [K03016]
- polr2i (101473584): DNA-directed RNA polymerase II subunit RPB9 [K03017]
- polr3a (101485101): DNA-directed RNA polymerase III subunit RPC1 [K03018; EC 2.7.7.6]
- polr3k (101481354): DNA-directed RNA polymerase III subunit RPC10 [K03019]
- polr1d (101480611): DNA-directed RNA polymerases I and III subunit RPAC2 isoform X1 [K03020]
- polr3b (101480107): DNA-directed RNA polymerase III subunit RPC2 [K03021; EC 2.7.7.6]
- polr3h (101476812): DNA-directed RNA polymerase III subunit RPC8 [K03022]
- polr3c (101470857): DNA-directed RNA polymerase III subunit RPC3 [K03023]
- polr3glb (101476024): DNA-directed RNA polymerase III subunit RPC7-like isoform X1 [K03024]
- polr3g (101482773): DNA-directed RNA polymerase III subunit RPC7 [K03024]
- 143421206: DNA-directed RNA polymerase III subunit RPC7-like isoform X1 [K03024]
- polr3f (101466804): DNA-directed RNA polymerase III subunit RPC6 [K03025]
- zgc:171971 (101483756): DNA-directed RNA polymerase III subunit RPC4 isoform X2 [K03026]
- polr3d (101484746): DNA-directed RNA polymerase III subunit RPC4 [K03026]
- polr1c (101476519): DNA-directed RNA polymerases I and III subunit RPAC1 [K03027]
- polr3e (101477294): DNA-directed RNA polymerase III subunit RPC5 [K14721]
- polr2m (105940756): protein GRINL1A [K21987]
- crcp (101481821): DNA-directed RNA polymerase III subunit RPC9 [K25304]
- polr1g (101481715): DNA-directed RNA polymerase I subunit RPA34 [K25436]

Name of this pathway: RNA polymerase - Maylandia zebra (zebra mbuna)
KEGG pathway mze03020
Class: Genetic Information Processing > Transcription
